AGORA2 Lachnospiraceae nov ERR2221266: Phenylalanine metabolism
Organism: Lachnospiraceae nov ERR2221266
10 reactions and 11 genes.
Reactions are grouped by the subsystem they have in other AGORA2 strains.

- D-Erythrose 4-phosphate + Water + Phosphoenolpyruvate => 2-Dehydro-3-deoxy-D-arabino-heptonate 7-phosphate + hydrogenphosphate in the cytoplasm. 3-deoxy-D-arabino-heptulosonate 7-phosphate synthetase (EC 4.1.2.15), encoded by unknown genes and ERR2221266.contigs.RAST.CDS.2578.
- 2-Dehydro-3-deoxy-D-arabino-heptonate 7-phosphate => 3-Dehydroquinate + hydrogenphosphate in the cytoplasm. 3-dehydroquinate synthase (EC 4.2.3.4), encoded by ERR2221266.contigs.RAST.CDS.2488.
- 3-Dehydroquinate => 3-Dehydroshikimate + Water in the cytoplasm. 3-dehydroquinate dehydratase, irreversible (EC 4.2.1.10), no gene assigned.
- 3-Dehydroshikimate + proton + Nicotinamide adenine dinucleotide phosphate - reduced <=> Nicotinamide adenine dinucleotide phosphate + Shikimate in the cytoplasm. shikimate dehydrogenase (EC 1.1.1.25), encoded by ERR2221266.contigs.RAST.CDS.1325.
- ATP + Shikimate => ADP + proton + Shikimate 5-phosphate in the cytoplasm. shikimate kinase (EC 2.7.1.71), encoded by ERR2221266.contigs.RAST.CDS.1326 or ERR2221266.contigs.RAST.CDS.1079.
- Phosphoenolpyruvate + Shikimate 5-phosphate <=> 5-O-(1-Carboxyvinyl)-3-phosphoshikimate + hydrogenphosphate in the cytoplasm. 3-phosphoshikimate 1-carboxyvinyltransferase (EC 2.5.1.19), encoded by ERR2221266.contigs.RAST.CDS.329.
- 5-O-(1-Carboxyvinyl)-3-phosphoshikimate => chorismate + hydrogenphosphate in the cytoplasm. chorismate synthase (EC 4.2.3.5), encoded by ERR2221266.contigs.RAST.CDS.1430.
- L-Arogenate + Oxaloacetate <=> L-aspartate + Prephenate in the cytoplasm. L-arogenate:2-oxoglutarate aminotransferase (EC 2.6.1.57), encoded by ERR2221266.contigs.RAST.CDS.1605.
- proton + Prephenate => Carbon dioxide + Water + keto-phenylpyruvate in the cytoplasm. prephenate dehydratase (EC 4.2.1.51), encoded by ERR2221266.contigs.RAST.CDS.182.
- 2-Oxoglutarate + L-phenylalanine <=> L-glutamate + keto-phenylpyruvate in the cytoplasm. Phenylalanine Transaminase (EC 2.6.1.1, 2.6.1.42, 2.6.1.5, 2.6.1.57, 2.6.1.58, 2.6.1.9), encoded by ERR2221266.contigs.RAST.CDS.1605 or (unknown gene and (ERR2221266.contigs.RAST.CDS.43 or ERR2221266.contigs.RAST.CDS.1257)).